MapMan bin: Cell wall organisation > pectin > rhamnogalacturonan I > modification and degradation > alpha-L-arabinofuranosidase activities
Species: Cardamine hirsuta
Database: MapMan bin assignment (PLAZA 5.0)
Identifier: 21.3.2.2.4
Parent bin: Cell wall organisation > pectin > rhamnogalacturonan I > modification and degradation
Child terms with annotated genes: Cell wall organisation > pectin > rhamnogalacturonan I > modification and degradation > alpha-L-arabinofuranosidase activities > bifunctional alpha-L-arabinofuranosidase and beta-D-xylosidase (ASD) (2); Cell wall organisation > pectin > rhamnogalacturonan I > modification and degradation > alpha-L-arabinofuranosidase activities > bifunctional alpha-L-arabinofuranosidase and beta-D-xylosidase (BXL) (7)

Cell wall organisation > pectin > rhamnogalacturonan I > modification and degradation > alpha-L-arabinofuranosidase activities > bifunctional alpha-L-arabinofuranosidase and beta-D-xylosidase (ASD) (2):
CARHR208230 CARHR085320

Cell wall organisation > pectin > rhamnogalacturonan I > modification and degradation > alpha-L-arabinofuranosidase activities > bifunctional alpha-L-arabinofuranosidase and beta-D-xylosidase (BXL) (7):
CARHR001930, CARHR071510, CARHR095080, CARHR182170, CARHR202740, CARHR203680, CARHR278540
